Organism: Saccharomyces kudriavzevii IFO 1802. Proteins placed by automatic annotation (unreviewed entries).

Sub-pathway: L-ornithine and urea from L-arginine
Step 1 of 1: arginase (EC 3.5.3.1). Genes: YPL111W (SKUD_099901, J4U446)
  L-arginine + H2O = urea + L-ornithine [RHEA:20569]

Pathway: urea cycle (nitrogen metabolism) in Saccharomyces kudriavzevii IFO 1802.
